EMBL GEMs Amycolatopsis nigrescens CSC17Ta 90: Pyruvate metabolism
Organism: Amycolatopsis nigrescens CSC17Ta 90
12 reactions and 16 genes.
The model file names no subsystems; reactions are grouped by the subsystem or pathway that their identifiers have in BiGG, VMH, KEGG or MetaCyc, so a group may be only a fragment of its pathway.

1. Acetyl-CoA synthetase (ACS), EC 6.2.1.1
   Acetate + ATP + CoA → Acetyl-CoA + AMP + Diphosphate  (cytosol)
   Genes: WP_020668799.1 or WP_020669692.1 or WP_026360024.1

2. Acetaldehyde dehydrogenase (acetylating) (ACALD), EC 1.2.1.10
   Acetaldehyde + CoA + NAD+ ⇌ Acetyl-CoA + H+ + NADH  (cytosol)
   Genes: WP_020673651.1 or WP_040405410.1

3. Acetaldehyde dehydrogenase (ADHEr)
   Acetyl-CoA + 2 H+ + 2 NADH → CoA + Ethanol + 2 NAD+  (cytosol)
   Genes: WP_040405410.1

4. Alcohol dehydrogenase (ethanol) (ALCD2x), EC 1.1.1.71
   Ethanol + NAD+ ⇌ Acetaldehyde + H+ + NADH  (cytosol)
   Genes: WP_020670087.1 or WP_020670867.1 or WP_040405410.1 or WP_040407061.1 or WP_084628561.1

5. Alcohol dehydrogenase  reverse rxn  acetaldehyde   ethanol (ALCD2ir), EC 1.1.1.71
   Acetaldehyde + H+ + NADH → Ethanol + NAD+  (cytosol)
   Genes: WP_020670867.1 or WP_040405410.1 or WP_084628561.1

6. Phosphotransacetylase (PTAr), EC 2.3.1.8
   Acetyl-CoA + Phosphate ⇌ Acetyl phosphate + CoA  (cytosol)
   Genes: WP_020666041.1

7. Aldose reductase (acetol) (ALR3)
   Acetol + H+ + NADPH → (S)-Propane-1,2-diol + NADP+  (cytosol)

8. D-lactate dehydrogenase (LDH_D), EC 1.1.1.28
   D-Lactate + NAD+ ⇌ H+ + NADH + Pyruvate  (cytosol)
   Genes: WP_084628330.1

9. Pyruvate flavodoxin oxidoreductase (PFOR), EC 1.2.7.-, 1.2.7.1
   CoA + H+ + Pyruvate + Flavodoxin (oxidized) - obsolete → Acetyl-CoA + CO2 + Flavodoxin (reduced) - obsolete  (cytosol)
   Genes: WP_020666567.1 and WP_020669036.1

10. Pyruvate Oxidase (2) (POX2)
   H+ + H2O + 1.5 O2 + Phosphate + Pyruvate → Acetyl phosphate + CO2 + 2 Hydrogen peroxide  (cytosol)
   Genes: WP_020672854.1

11. Pyruvate decarboxylase (PYRDC), EC 4.1.1.1
   H+ + Pyruvate → Acetaldehyde + CO2  (cytosol)
   Genes: WP_020673157.1

12. Oxaloacetate decarboxylase (OAADC), EC 4.1.1.3
   H+ + Oxaloacetate → CO2 + Pyruvate  (cytosol)
   Genes: WP_020671623.1

Genes: WP_020673651.1, WP_040405410.1, WP_020668799.1, WP_020669692.1, WP_026360024.1, WP_020670867.1, WP_084628561.1, WP_020670087.1, WP_040407061.1, WP_084628330.1, WP_020671623.1, WP_020666567.1, WP_020669036.1, WP_020672854.1, WP_020666041.1, WP_020673157.1